Malonyl-CoA biosynthesis in Micromonospora mirobrigensis

Class: Lipid metabolism. Proteins placed by automatic annotation (unreviewed entries).

Sub-pathway: malonyl-CoA from acetyl-CoA
Step 1 of 1: acetyl-CoA carboxytransferase (EC 2.1.3.15). Genes: accA (GA0070564_102330, A0A1C4WKC5)
  N(6)-carboxybiotinyl-L-lysyl-[protein] + acetyl-CoA = N(6)-biotinyl-L-lysyl-[protein] + malonyl-CoA [RHEA:54728]
